Pathway: Pinene, camphor and geraniol degradation - Marivirga harenae
KEGG pathway mhaa00907
Organism: Marivirga harenae (Prokaryotes > Bacteria > Bacteroidota > Marivirga)
Genes are placed on KEGG's reference pathway by orthology. The organism may not use every step.
Class: Metabolism > Metabolism of terpenoids and polyketides

Reactions
- 3-Hydroxy-3-(4-methylpent-3-en-1-yl)glutaryl-CoA => 7-Methyl-3-oxo-6-octenoyl-CoA. 3-Hydroxy-3-(4-methylpent-3-en-1-yl)glutaryl-CoA <=> 7-Methyl-3-oxo-6-octenoyl-CoA + Acetate (R08090, EC 4.1.3.4). Catalysed by hydroxymethylglutaryl-CoA lyase: Q3Y49_16420.
- 7-Methyl-3-oxo-6-octenoyl-CoA => 5-Methylhex-4-enoyl-CoA. 7-Methyl-3-oxo-6-octenoyl-CoA + CoA <=> 5-Methylhex-4-enoyl-CoA + Acetyl-CoA (R08091, EC 2.3.1.16). Catalysed by acetyl-CoA acyltransferase: Q3Y49_02310.
- (2E)-5-Methylhexa-2,4-dienoyl-CoA => 3-Hydroxy-5-methylhex-4-enoyl-CoA. (2E)-5-Methylhexa-2,4-dienoyl-CoA + H2O <=> 3-Hydroxy-5-methylhex-4-enoyl-CoA (R08093, EC 4.2.1.17). Catalysed by enoyl-CoA hydratase: Q3Y49_11780.
- 5-Methyl-3-oxo-4-hexenoyl-CoA => 3-Methylcrotonyl-CoA. 5-Methyl-3-oxo-4-hexenoyl-CoA + CoA <=> 3-Methylcrotonyl-CoA + Acetyl-CoA (R08095, EC 2.3.1.16). Catalysed by acetyl-CoA acyltransferase: Q3Y49_02310.
- cis-2-Methyl-5-isopropylhexa-2,5-dienoyl-CoA => 3-Hydroxy-2,6-dimethyl-5-methylene-heptanoyl-CoA. cis-2-Methyl-5-isopropylhexa-2,5-dienoyl-CoA + H2O <=> 3-Hydroxy-2,6-dimethyl-5-methylene-heptanoyl-CoA (R06411, EC 4.2.1.17). Catalysed by enoyl-CoA hydratase: Q3Y49_11780.
- trans-2-Methyl-5-isopropylhexa-2,5-dienoyl-CoA => 3-Hydroxy-2,6-dimethyl-5-methylene-heptanoyl-CoA. trans-2-Methyl-5-isopropylhexa-2,5-dienoyl-CoA + H2O <=> 3-Hydroxy-2,6-dimethyl-5-methylene-heptanoyl-CoA (R06412, EC 4.2.1.17). Catalysed by enoyl-CoA hydratase: Q3Y49_11780.
